EMBL GEMs Chryseobacterium wanjuense DSM 17724: Threonine and Lysine Metabolism
Organism: Chryseobacterium wanjuense DSM 17724
11 reactions and 11 genes.
The model file names no subsystems; reactions are grouped by the subsystem or pathway that their identifiers have in BiGG, VMH, KEGG or MetaCyc, so a group may be only a fragment of its pathway.

1. Aspartate kinase, EC 2.7.2.4
   L-Aspartate + ATP <-> 4-Phospho-L-aspartate + ADP  (cytosol)
   Genes: WP_089790483.1 or WP_089793163.1

2. Aspartate-semialdehyde dehydrogenase, EC 1.2.1.11
   L-Aspartate 4-semialdehyde + NADP+ + Phosphate <-> 4-Phospho-L-aspartate + H+ + NADPH  (cytosol)
   Genes: WP_089793557.1

3. L-allo-threonine dehydrogenase, EC 1.1.1.381
   L-Allo-threonine + NADP+ <-> L-2-Amino-3-oxobutanoate + H+ + NADPH  (cytosol)
   Genes: WP_089794030.1

4. Homoserine dehydrogenase (NADPH), EC 1.1.1.3
   L-Homoserine + NADP+ <-> L-Aspartate 4-semialdehyde + H+ + NADPH  (cytosol)
   Genes: WP_089793163.1

5. Dihydrodipicolinate synthase
   L-Aspartate 4-semialdehyde + Pyruvate -> 2,3-Dihydrodipicolinate + H+ + 2 H2O  (cytosol)
   Genes: WP_089795880.1

6. Dihydrodipicolinate reductase (NADPH), EC 1.3.1.26
   2,3-Dihydrodipicolinate + H+ + NADPH -> NADP+ + 2,3,4,5-Tetrahydrodipicolinate  (cytosol)
   Genes: WP_089795006.1

7. Tetrahydrodipicolinate succinylase, EC 2.3.1.117
   H2O + Succinyl-CoA + 2,3,4,5-Tetrahydrodipicolinate -> CoA + N-Succinyl-2-L-amino-6-oxoheptanedioate  (cytosol)
   Genes: WP_089791279.1 or WP_089791522.1

8. Succinyldiaminopimelate transaminase, EC 2.6.1.17
   2-Oxoglutarate + N-Succinyl-LL-2,6-diaminoheptanedioate <-> L-Glutamate + N-Succinyl-2-L-amino-6-oxoheptanedioate  (cytosol)

9. Succinyl-diaminopimelate desuccinylase, EC 3.5.1.18
   H2O + N-Succinyl-LL-2,6-diaminoheptanedioate -> LL-2,6-Diaminoheptanedioate + Succinate  (cytosol)
   Genes: WP_089795385.1

10. Diaminopimelate epimerase, EC 5.1.1.7
   LL-2,6-Diaminoheptanedioate <-> Meso-2,6-Diaminoheptanedioate  (cytosol)
   Genes: WP_089792079.1

11. Diaminopimelate decarboxylase, EC 4.1.1.20
   Meso-2,6-Diaminoheptanedioate + H+ -> CO2 + L-Lysine  (cytosol)
   Genes: WP_089794295.1

Genes: WP_089793557.1, WP_089790483.1, WP_089793163.1, WP_089794030.1, WP_089794295.1, WP_089792079.1, WP_089795006.1, WP_089795880.1, WP_089795385.1, WP_089791279.1, WP_089791522.1